A KEGG organism pathway
Organism: Caldicellulosiruptor kronotskyensis (Prokaryotes > Bacteria > other Bacillota > Caldicellulosiruptor)
Derived from the reference map by orthology, which does not show that the pathway is active here.

Reaction sequence 1 (genes listed for only part of it):
(1) GTP => 2,5-Diamino-6-(5-phospho-D-ribosylamino)pyrimidin-4(3H)-one. GTP + 4 H2O <=> Formate + 2,5-Diamino-6-(5-phospho-D-ribosylamino)pyrimidin-4(3H)-one + 2 Orthophosphate (R00425, EC 3.5.4.25). Catalysed by 3,4-dihydroxy 2-butanone 4-phosphate synthase / GTP cyclohydrolase II: Calkro_2070.
(2) 2,5-Diamino-6-(5-phospho-D-ribosylamino)pyrimidin-4(3H)-one => 5-Amino-6-(5'-phosphoribosylamino)uracil. 2,5-Diamino-6-(5-phospho-D-ribosylamino)pyrimidin-4(3H)-one + H2O <=> 5-Amino-6-(5'-phosphoribosylamino)uracil + Ammonia (R03459, EC 3.5.4.26). Catalysed by diaminohydroxyphosphoribosylaminopyrimidine deaminase / 5-amino-6-(5-phosphoribosylamino)uracil reductase: Calkro_2068.
(3) 5-Amino-6-(5'-phosphoribosylamino)uracil => 5-Amino-6-(5'-phospho-D-ribitylamino)uracil. 5-Amino-6-(5'-phospho-D-ribitylamino)uracil + NADP+ <=> 5-Amino-6-(5'-phosphoribosylamino)uracil + NADPH + H+ (R03458, EC 1.1.1.193). Catalysed by diaminohydroxyphosphoribosylaminopyrimidine deaminase / 5-amino-6-(5-phosphoribosylamino)uracil reductase: Calkro_2068.
(4) 5-Amino-6-(5'-phospho-D-ribitylamino)uracil => 5-Amino-6-(1-D-ribitylamino)uracil. Reaction R07280. No gene is listed for this step.
(5) New starting compound: D-Ribulose 5-phosphate => L-3,4-Dihydroxybutan-2-one 4-phosphate. D-Ribulose 5-phosphate <=> L-3,4-Dihydroxybutan-2-one 4-phosphate + Formate (R07281, EC 4.1.99.12). Catalysed by 3,4-dihydroxy 2-butanone 4-phosphate synthase / GTP cyclohydrolase II: Calkro_2070.
(6) 5-Amino-6-(1-D-ribitylamino)uracil + L-3,4-Dihydroxybutan-2-one 4-phosphate => 6,7-Dimethyl-8-(D-ribityl)lumazine. 5-Amino-6-(1-D-ribitylamino)uracil + L-3,4-Dihydroxybutan-2-one 4-phosphate <=> 6,7-Dimethyl-8-(D-ribityl)lumazine + 2 H2O + Orthophosphate (R04457, EC 2.5.1.78). Catalysed by 6,7-dimethyl-8-ribityllumazine synthase: Calkro_2071.
(7) 6,7-Dimethyl-8-(D-ribityl)lumazine => Riboflavin. 2 6,7-Dimethyl-8-(D-ribityl)lumazine <=> Riboflavin + 5-Amino-6-(1-D-ribitylamino)uracil (R00066, EC 2.5.1.9). Catalysed by riboflavin synthase: Calkro_2069.
(8) Riboflavin => FMN. ATP + Riboflavin <=> ADP + FMN (R00549, EC 2.7.1.26). Catalysed by riboflavin kinase / FMN adenylyltransferase: Calkro_1639.
(9) FMN => FAD. ATP + FMN <=> Diphosphate + FAD (R00161, EC 2.7.7.2). Catalysed by riboflavin kinase / FMN adenylyltransferase: Calkro_1639.

Further reactions:
Dimethylallyl diphosphate => Dimethylallyl phosphate. Dimethylallyl diphosphate + H2O <=> Dimethylallyl phosphate + Orthophosphate (R12896, EC 3.6.1.-). Catalysed by ADP-ribose diphosphatase: Calkro_1359.

Name of this pathway: Riboflavin metabolism - Caldicellulosiruptor kronotskyensis
KEGG pathway ckn00740
Class: Metabolism > Metabolism of cofactors and vitamins
